DMRTB1
Organism: Homo sapiens

Predicted complexes listed under this subunit:
IQGAP3, DMRTB1 [hu.MAP3]
SYNGR1, SSX4, DMRTB1 [hu.MAP3]